# RNA biosynthesis > RNA polymerase II-dependent transcription > transcription co-activation > MEDIATOR complex > tail module > component MED16

Organism: Anthoceros agrestis
Source: MapMan bin assignment (PLAZA 5.0)

Genes assigned to this bin (1):
- AagrBONN_evm.TU.Sc2ySwM_117.3890

Identifier: 15.3.4.4.3.6
Parent bin: RNA biosynthesis > RNA polymerase II-dependent transcription > transcription co-activation > MEDIATOR complex > tail module
